Organism: Spirodela polyrhiza
Source: MapMan bin assignment (MapMan store resource 545)

Genes assigned to this bin (1):
- spipo4g0037000

MapMan bin: Protein homeostasis > autophagy > phagophore expansion > ATG12-ATG5-ATG16 conjugation system > regulatory protein (ATG16)
Identifier: 19.3.3.3.3
Parent bin: Protein homeostasis > autophagy > phagophore expansion > ATG12-ATG5-ATG16 conjugation system
